A KEGG organism pathway
Organism: Paraburkholderia xenovorans LB400 (Prokaryotes > Bacteria > Betaproteobacteria > Paraburkholderia)
The steps and any description are KEGG's general ones. This genome's genes are matched to them by orthology.

Reactions:
- L-Methionine => S-Adenosyl-L-methionine. Orthophosphate + Diphosphate + S-Adenosyl-L-methionine <=> ATP + L-Methionine + H2O (R00177, EC 2.5.1.6). Catalysed by S-adenosylmethionine synthetase: metK (DR64_2048).
- cis-beta-D-Glucosyl-2-hydroxycinnamate => cis-2-Hydroxycinnamate. cis-beta-D-Glucosyl-2-hydroxycinnamate + H2O <=> cis-2-Hydroxycinnamate + D-Glucose (R04998, EC 3.2.1.21). Catalysed by beta-glucosidase: DR64_7385.
- 3-Dehydroshikimate => 3,5-Dehydroshikimate. 3-Dehydroshikimate + NADP+ <=> 3,5-Dehydroshikimate + NADPH + H+ (R12885, EC 1.1.1.25). Catalysed by shikimate dehydrogenase: aroE (DR64_2714).

This pathway is Biosynthesis of various plant secondary metabolites - Paraburkholderia xenovorans LB400.
KEGG pathway bxb00999
Class: Metabolism > Biosynthesis of other secondary metabolites
